MapMan bin: Coenzyme metabolism > prenylquinone biosynthesis > accessory protein activities > accessory protein (COQ4)
Species: Sorghum bicolor
Database: MapMan bin assignment (PLAZA 5.0)
Identifier: 7.8.5.1
Parent bin: Coenzyme metabolism > prenylquinone biosynthesis > accessory protein activities

Genes assigned to this bin (1):
- LOC8070313 (ubiquinone biosynthesis protein COQ4 homolog, mitochondrial)
